# Glycolysis / Gluconeogenesis - Gimesia algae
KEGG pathway gax00010
Organism: Gimesia algae (Prokaryotes > Bacteria > Planctomycetota > Gimesia)
Projected from a reference pathway through KEGG orthologs, so not all of it need apply to this organism.
Only part of this genome's gene assignments is listed here.
Class: Metabolism > Carbohydrate metabolism

Glycolysis is the process of converting glucose into pyruvate and generating small amounts of ATP (energy) and NADH (reducing power). It is a central pathway that produces important precursor metabolites: six-carbon compounds of glucose-6P and fructose-6P and three-carbon compounds of glycerone-P, glyceraldehyde-3P, glycerate-3P, phosphoenolpyruvate, and pyruvate. Acetyl-CoA, another important precursor metabolite, is produced by oxidative decarboxylation of pyruvate. When the enzyme genes of this pathway are examined in completely sequenced genomes, the reaction steps of three-carbon compounds from glycerone-P to pyruvate form a conserved core module, which is found in almost all organisms and which sometimes contains operon structures in bacterial genomes. Gluconeogenesis is a synthesis pathway of glucose from noncarbohydrate precursors. It is essentially a reversal of glycolysis with minor variations of alternative paths.

## Glycolysis (Embden-Meyerhof pathway), glucose => pyruvate (module M00001, complete in this genome)
(1) alpha-D-Glucose => alpha-D-Glucose 6-phosphate. ATP + alpha-D-Glucose <=> ADP + alpha-D-Glucose 6-phosphate (R01786, EC 2.7.1.2). Catalysed by glucokinase: glcK_1 (Pan161_48860), glcK_2 (Pan161_57380).
(2) alpha-D-Glucose 6-phosphate <=> D-Fructose 6-phosphate (R13199, EC 5.3.1.9). Catalysed by glucose-6-phosphate isomerase: pgi_1 (Pan161_03790), pgi_2 (Pan161_04040), pgi_3 (Pan161_53520).
(3) D-Fructose 6-phosphate => D-Fructose 1,6-bisphosphate. ATP + D-Fructose 6-phosphate <=> ADP + D-Fructose 1,6-bisphosphate (R00756, EC 2.7.1.11). Catalysed by 6-phosphofructokinase 2: pfkB (Pan161_52860); ATP-dependent phosphofructokinase / diphosphate-dependent phosphofructokinase: pfp (Pan161_03430), pfkA (Pan161_05580), pfkA1 (Pan161_11710).
(4) D-Fructose 1,6-bisphosphate <=> Glycerone phosphate + D-Glyceraldehyde 3-phosphate (R01068, EC 4.1.2.13). Catalysed by fructose-bisphosphate aldolase, class II: fba (Pan161_24880); fructose-bisphosphate aldolase / 6-deoxy-5-ketofructose 1-phosphate synthase: fbaB (Pan161_52870).
(5) Glycerone phosphate <=> D-Glyceraldehyde 3-phosphate. Reaction R01015.
(6) D-Glyceraldehyde 3-phosphate <=> 3-Phospho-D-glyceroyl phosphate. D-Glyceraldehyde 3-phosphate + Orthophosphate + NAD+ <=> 3-Phospho-D-glyceroyl phosphate + NADH + H+ (R01061, EC 1.2.1.12). Catalysed by glyceraldehyde 3-phosphate dehydrogenase (phosphorylating): gapA (Pan161_09540).
(7) 3-Phospho-D-glyceroyl phosphate <=> 3-Phospho-D-glycerate. ATP + 3-Phospho-D-glycerate <=> ADP + 3-Phospho-D-glyceroyl phosphate (R01512, EC 2.7.2.3). Catalysed by phosphoglycerate kinase: pgk (Pan161_29830).
(8) 3-Phospho-D-glycerate <=> 2-Phospho-D-glycerate. 2-Phospho-D-glycerate <=> 3-Phospho-D-glycerate (R01518, EC 5.4.2.11). Catalysed by 2,3-bisphosphoglycerate-dependent phosphoglycerate mutase: gpmA (Pan161_52850).
(9) 2-Phospho-D-glycerate <=> Phosphoenolpyruvate. 2-Phospho-D-glycerate <=> Phosphoenolpyruvate + H2O (R00658, EC 4.2.1.11). Catalysed by enolase 1/2/3: eno_2 (Pan161_35620), eno_3 (Pan161_52980), eno_4 (Pan161_59160).
(10) Phosphoenolpyruvate => Pyruvate. ATP + Pyruvate <=> ADP + Phosphoenolpyruvate (R00200, EC 2.7.1.40). Catalysed by pyruvate kinase: pyk (Pan161_58370).

## Pyruvate oxidation, pyruvate => acetyl-CoA (module M00307, complete in this genome)
(1) Pyruvate + Thiamin diphosphate => 2-(alpha-Hydroxyethyl)thiamine diphosphate. Pyruvate + Thiamin diphosphate <=> 2-(alpha-Hydroxyethyl)thiamine diphosphate + CO2 (R00014, EC 1.2.4.1, 4.1.1.1). Catalysed by pyruvate dehydrogenase E1 component subunit alpha: acoA (Pan161_53030); pyruvate dehydrogenase E1 component subunit beta: pdhB (Pan161_53020); pyruvate dehydrogenase E1 component: aceE (Pan161_37130); pyruvate decarboxylase: pdc (Pan161_51810).
(2) 2-(alpha-Hydroxyethyl)thiamine diphosphate + Enzyme N6-(lipoyl)lysine <=> [Dihydrolipoyllysine-residue acetyltransferase] S-acetyldihydrolipoyllysine + Thiamin diphosphate (R03270, EC 1.2.4.1). Catalysed by pyruvate dehydrogenase E1 component subunit alpha: acoA; pyruvate dehydrogenase E1 component subunit beta: pdhB; pyruvate dehydrogenase E1 component: aceE.
(3) [Dihydrolipoyllysine-residue acetyltransferase] S-acetyldihydrolipoyllysine <=> Acetyl-CoA + Enzyme N6-(dihydrolipoyl)lysine. Acetyl-CoA + Enzyme N6-(dihydrolipoyl)lysine <=> CoA + [Dihydrolipoyllysine-residue acetyltransferase] S-acetyldihydrolipoyllysine (R02569, EC 2.3.1.12). Catalysed by pyruvate dehydrogenase E2 component (dihydrolipoyllysine-residue acetyltransferase): aceF (Pan161_37140), pdhC (Pan161_53010).
Alternative to steps 1-3: Pyruvate => Acetyl-CoA. Pyruvate + CoA + NAD+ <=> Acetyl-CoA + CO2 + NADH + H+ (R00209, EC 1.2.1.104). Catalysed by pyruvate dehydrogenase E1 component subunit alpha: acoA; pyruvate dehydrogenase E1 component subunit beta: pdhB; pyruvate dehydrogenase E1 component: aceE; dihydrolipoyl dehydrogenase: lpdA (Pan161_37150), lpd_2 (Pan161_45410); pyruvate dehydrogenase E2 component (dihydrolipoyllysine-residue acetyltransferase): aceF, pdhC. Alternatively: 2 Reduced ferredoxin + Acetyl-CoA + CO2 + 2 H+ <=> 2 Oxidized ferredoxin + Pyruvate + CoA (R01196, EC 1.2.7.11). Catalysed by 2-oxoglutarate/2-oxoacid ferredoxin oxidoreductase subunit alpha: korA (Pan161_54760); 2-oxoglutarate/2-oxoacid ferredoxin oxidoreductase subunit beta: korB (Pan161_54750).
(4) Enzyme N6-(dihydrolipoyl)lysine <=> Enzyme N6-(lipoyl)lysine. Enzyme N6-(dihydrolipoyl)lysine + NAD+ <=> Enzyme N6-(lipoyl)lysine + NADH + H+ (R07618, EC 1.8.1.4). Catalysed by dihydrolipoyl dehydrogenase: lpdA, lpd_2.

## Further reactions
Oxaloacetate => Phosphoenolpyruvate. ATP + Oxaloacetate <=> ADP + Phosphoenolpyruvate + CO2 (R00341, EC 4.1.1.49). Catalysed by phosphoenolpyruvate carboxykinase (ATP): pckA (Pan161_14140).
alpha-D-Glucose <=> beta-D-Glucose (R01602, EC 5.1.3.3). Catalysed by aldose 1-epimerase: galM (Pan161_02710), mro (Pan161_25560).
beta-D-Glucose => beta-D-Glucose 6-phosphate. ATP + beta-D-Glucose <=> ADP + beta-D-Glucose 6-phosphate (R01600, EC 2.7.1.2). Catalysed by glucokinase: glcK_1, glcK_2.
alpha-D-Glucose 6-phosphate <=> beta-D-Glucose 6-phosphate (R02739, EC 5.3.1.9). Catalysed by glucose-6-phosphate isomerase: pgi_1, pgi_2, pgi_3.
alpha-D-Glucose 6-phosphate <=> beta-D-Fructose 6-phosphate (R02740, EC 5.3.1.9). Catalysed by glucose-6-phosphate isomerase: pgi_1, pgi_2, pgi_3.
D-Fructose 6-phosphate <=> D-Fructose 1,6-bisphosphate. Diphosphate + D-Fructose 6-phosphate <=> Orthophosphate + D-Fructose 1,6-bisphosphate (R00764, EC 2.7.1.90). Catalysed by ATP-dependent phosphofructokinase / diphosphate-dependent phosphofructokinase: pfp, pfkA, pfkA1.
Pyruvate <=> Phosphoenolpyruvate. ATP + Pyruvate + H2O <=> AMP + Phosphoenolpyruvate + Orthophosphate (R00199, EC 2.7.9.2). Catalysed by pyruvate, water dikinase: ppsA_2 (Pan161_15950), ppsA_3 (Pan161_32140), ppsA_4 (Pan161_52970).
Pyruvate <=> Phosphoenolpyruvate. ATP + Pyruvate + Orthophosphate <=> AMP + Phosphoenolpyruvate + Diphosphate (R00206, EC 2.7.9.1). Catalysed by pyruvate, orthophosphate dikinase: ppdK (Pan161_23520).
Acetate => Acetyl-CoA. ATP + Acetate + CoA <=> AMP + Diphosphate + Acetyl-CoA (R00235, EC 6.2.1.1). Catalysed by acetyl-CoA synthetase: acsA (Pan161_01440).
2-(alpha-Hydroxyethyl)thiamine diphosphate => Acetaldehyde. Acetaldehyde + Thiamin diphosphate <=> 2-(alpha-Hydroxyethyl)thiamine diphosphate (R00755, EC 4.1.1.1). Catalysed by pyruvate decarboxylase: pdc.
Acetaldehyde <=> Acetate. Acetaldehyde + NAD+ + H2O <=> Acetate + NADH + H+ (R00710, EC 1.2.1.3). Catalysed by aldehyde dehydrogenase (NAD+): puuC_1 (Pan161_32600), feaB (Pan161_40030).
(S)-Lactate <=> Pyruvate. (S)-Lactate + NAD+ <=> Pyruvate + NADH + H+ (R00703, EC 1.1.1.27). Catalysed by L-lactate dehydrogenase: ldh_1 (Pan161_51220).
D-Glucose 1-phosphate <=> alpha-D-Glucose 6-phosphate (R00959, EC 5.4.2.2). Catalysed by phosphoglucomutase: pgcA_1 (Pan161_26760), pgcA_2 (Pan161_32310).

## Modules complete in this genome
Glycolysis, core module involving three-carbon compounds (M00002)
Glycolysis (Embden-Meyerhof pathway), glucose => pyruvate (M00001)
Pyruvate oxidation, pyruvate => acetyl-CoA (M00307)
